Organism: Pontibaca methylaminivorans. Proteins placed by automatic annotation (unreviewed entries).

Other members. Genes: SAMN05421849_0300 (A0A1R3WDT2)

Pathway: methylamine degradation (one-carbon metabolism) in Pontibaca methylaminivorans.
